Regulon: HL.SW.v1.0.G044380 targets (part 2 of 5)
Species: Humulus lupulus
Database: PlantRegMap
Method: promoter scan with the factor's binding motif, no further support

Genes with the motif in their promoter, continued:
HL.SW.v1.0.G009613, HL.SW.v1.0.G009622, HL.SW.v1.0.G009637, HL.SW.v1.0.G009646, HL.SW.v1.0.G009650, HL.SW.v1.0.G009655, HL.SW.v1.0.G009662, HL.SW.v1.0.G009663, HL.SW.v1.0.G009672, HL.SW.v1.0.G009700, HL.SW.v1.0.G009711, HL.SW.v1.0.G009718, HL.SW.v1.0.G009723, HL.SW.v1.0.G009725, HL.SW.v1.0.G009744, HL.SW.v1.0.G009748, HL.SW.v1.0.G009754, HL.SW.v1.0.G009757, HL.SW.v1.0.G009781, HL.SW.v1.0.G009789, HL.SW.v1.0.G009803, HL.SW.v1.0.G009804, HL.SW.v1.0.G009807, HL.SW.v1.0.G009808, HL.SW.v1.0.G009811,
HL.SW.v1.0.G009813, HL.SW.v1.0.G009820, HL.SW.v1.0.G009844, HL.SW.v1.0.G009857, HL.SW.v1.0.G009867, HL.SW.v1.0.G009879, HL.SW.v1.0.G009883, HL.SW.v1.0.G009886, HL.SW.v1.0.G009887, HL.SW.v1.0.G009890, HL.SW.v1.0.G009891, HL.SW.v1.0.G009897, HL.SW.v1.0.G009899, HL.SW.v1.0.G009900, HL.SW.v1.0.G009902, HL.SW.v1.0.G009907, HL.SW.v1.0.G009912, HL.SW.v1.0.G009917, HL.SW.v1.0.G009938, HL.SW.v1.0.G009939, HL.SW.v1.0.G009948, HL.SW.v1.0.G009949, HL.SW.v1.0.G009954, HL.SW.v1.0.G009959, HL.SW.v1.0.G009968,
HL.SW.v1.0.G009969, HL.SW.v1.0.G009975, HL.SW.v1.0.G009982, HL.SW.v1.0.G010003, HL.SW.v1.0.G010005, HL.SW.v1.0.G010008, HL.SW.v1.0.G010018, HL.SW.v1.0.G010022, HL.SW.v1.0.G010025, HL.SW.v1.0.G010026, HL.SW.v1.0.G010028, HL.SW.v1.0.G010036, HL.SW.v1.0.G010051, HL.SW.v1.0.G010055, HL.SW.v1.0.G010056, HL.SW.v1.0.G010058, HL.SW.v1.0.G010069, HL.SW.v1.0.G010074, HL.SW.v1.0.G010076, HL.SW.v1.0.G010083, HL.SW.v1.0.G010088, HL.SW.v1.0.G010090, HL.SW.v1.0.G010107, HL.SW.v1.0.G010110, HL.SW.v1.0.G010118,
HL.SW.v1.0.G010126, HL.SW.v1.0.G010128, HL.SW.v1.0.G010131, HL.SW.v1.0.G010138, HL.SW.v1.0.G010148, HL.SW.v1.0.G010152, HL.SW.v1.0.G010155, HL.SW.v1.0.G010161, HL.SW.v1.0.G010180, HL.SW.v1.0.G010183, HL.SW.v1.0.G010189, HL.SW.v1.0.G010196, HL.SW.v1.0.G010222, HL.SW.v1.0.G010227, HL.SW.v1.0.G010232, HL.SW.v1.0.G010233, HL.SW.v1.0.G010235, HL.SW.v1.0.G010237, HL.SW.v1.0.G010238, HL.SW.v1.0.G010240, HL.SW.v1.0.G010254, HL.SW.v1.0.G010270, HL.SW.v1.0.G010271, HL.SW.v1.0.G010275, HL.SW.v1.0.G010291,
HL.SW.v1.0.G010293, HL.SW.v1.0.G010297, HL.SW.v1.0.G010300, HL.SW.v1.0.G010311, HL.SW.v1.0.G010320, HL.SW.v1.0.G010324, HL.SW.v1.0.G010325, HL.SW.v1.0.G010329, HL.SW.v1.0.G010338, HL.SW.v1.0.G010343, HL.SW.v1.0.G010344, HL.SW.v1.0.G010367, HL.SW.v1.0.G010368, HL.SW.v1.0.G010378, HL.SW.v1.0.G010379, HL.SW.v1.0.G010380, HL.SW.v1.0.G010381, HL.SW.v1.0.G010382, HL.SW.v1.0.G010386, HL.SW.v1.0.G010391, HL.SW.v1.0.G010393, HL.SW.v1.0.G010398, HL.SW.v1.0.G010411, HL.SW.v1.0.G010430, HL.SW.v1.0.G010432,
HL.SW.v1.0.G010443, HL.SW.v1.0.G010444, HL.SW.v1.0.G010450, HL.SW.v1.0.G010458, HL.SW.v1.0.G010460, HL.SW.v1.0.G010465, HL.SW.v1.0.G010471, HL.SW.v1.0.G010494, HL.SW.v1.0.G010503, HL.SW.v1.0.G010504, HL.SW.v1.0.G010511, HL.SW.v1.0.G010521, HL.SW.v1.0.G010526, HL.SW.v1.0.G010530, HL.SW.v1.0.G010533, HL.SW.v1.0.G010534, HL.SW.v1.0.G010542, HL.SW.v1.0.G010543, HL.SW.v1.0.G010551, HL.SW.v1.0.G010555, HL.SW.v1.0.G010556, HL.SW.v1.0.G010558, HL.SW.v1.0.G010562, HL.SW.v1.0.G010563, HL.SW.v1.0.G010564,
HL.SW.v1.0.G010568, HL.SW.v1.0.G010594, HL.SW.v1.0.G010595, HL.SW.v1.0.G010597, HL.SW.v1.0.G010601, HL.SW.v1.0.G010614, HL.SW.v1.0.G010627, HL.SW.v1.0.G010629, HL.SW.v1.0.G010646, HL.SW.v1.0.G010653, HL.SW.v1.0.G010654, HL.SW.v1.0.G010655, HL.SW.v1.0.G010656, HL.SW.v1.0.G010659, HL.SW.v1.0.G010662, HL.SW.v1.0.G010665, HL.SW.v1.0.G010668, HL.SW.v1.0.G010696, HL.SW.v1.0.G010699, HL.SW.v1.0.G010739, HL.SW.v1.0.G010740, HL.SW.v1.0.G010759, HL.SW.v1.0.G010771, HL.SW.v1.0.G010778, HL.SW.v1.0.G010780,
HL.SW.v1.0.G010781, HL.SW.v1.0.G010786, HL.SW.v1.0.G010787, HL.SW.v1.0.G010788, HL.SW.v1.0.G010801, HL.SW.v1.0.G010807, HL.SW.v1.0.G010811, HL.SW.v1.0.G010816, HL.SW.v1.0.G010821, HL.SW.v1.0.G010833, HL.SW.v1.0.G010840, HL.SW.v1.0.G010878, HL.SW.v1.0.G010885, HL.SW.v1.0.G010894, HL.SW.v1.0.G010927, HL.SW.v1.0.G010935, HL.SW.v1.0.G010946, HL.SW.v1.0.G010964, HL.SW.v1.0.G010975, HL.SW.v1.0.G010987, HL.SW.v1.0.G010988, HL.SW.v1.0.G011007, HL.SW.v1.0.G011021, HL.SW.v1.0.G011033, HL.SW.v1.0.G011034,
HL.SW.v1.0.G011035, HL.SW.v1.0.G011049, HL.SW.v1.0.G011051, HL.SW.v1.0.G011063, HL.SW.v1.0.G011064, HL.SW.v1.0.G011065, HL.SW.v1.0.G011070, HL.SW.v1.0.G011081, HL.SW.v1.0.G011094, HL.SW.v1.0.G011103, HL.SW.v1.0.G011126, HL.SW.v1.0.G011128, HL.SW.v1.0.G011130, HL.SW.v1.0.G011135, HL.SW.v1.0.G011142, HL.SW.v1.0.G011146, HL.SW.v1.0.G011149, HL.SW.v1.0.G011154, HL.SW.v1.0.G011159, HL.SW.v1.0.G011162, HL.SW.v1.0.G011165, HL.SW.v1.0.G011174, HL.SW.v1.0.G011175, HL.SW.v1.0.G011180, HL.SW.v1.0.G011187,
HL.SW.v1.0.G011195, HL.SW.v1.0.G011196, HL.SW.v1.0.G011231, HL.SW.v1.0.G011236, HL.SW.v1.0.G011244, HL.SW.v1.0.G011249, HL.SW.v1.0.G011251, HL.SW.v1.0.G011256, HL.SW.v1.0.G011257, HL.SW.v1.0.G011270, HL.SW.v1.0.G011277, HL.SW.v1.0.G011279, HL.SW.v1.0.G011281, HL.SW.v1.0.G011282, HL.SW.v1.0.G011283, HL.SW.v1.0.G011296, HL.SW.v1.0.G011317, HL.SW.v1.0.G011320, HL.SW.v1.0.G011330, HL.SW.v1.0.G011348, HL.SW.v1.0.G011355, HL.SW.v1.0.G011357, HL.SW.v1.0.G011362, HL.SW.v1.0.G011390, HL.SW.v1.0.G011394,
HL.SW.v1.0.G011401, HL.SW.v1.0.G011406, HL.SW.v1.0.G011409, HL.SW.v1.0.G011415, HL.SW.v1.0.G011419, HL.SW.v1.0.G011423, HL.SW.v1.0.G011425, HL.SW.v1.0.G011426, HL.SW.v1.0.G011428, HL.SW.v1.0.G011430, HL.SW.v1.0.G011432, HL.SW.v1.0.G011436, HL.SW.v1.0.G011445, HL.SW.v1.0.G011447, HL.SW.v1.0.G011450, HL.SW.v1.0.G011453, HL.SW.v1.0.G011454, HL.SW.v1.0.G011457, HL.SW.v1.0.G011458, HL.SW.v1.0.G011459, HL.SW.v1.0.G011471, HL.SW.v1.0.G011473, HL.SW.v1.0.G011475, HL.SW.v1.0.G011478, HL.SW.v1.0.G011481,
HL.SW.v1.0.G011485, HL.SW.v1.0.G011492, HL.SW.v1.0.G011496, HL.SW.v1.0.G011518, HL.SW.v1.0.G011526, HL.SW.v1.0.G011528, HL.SW.v1.0.G011538, HL.SW.v1.0.G011546, HL.SW.v1.0.G011548, HL.SW.v1.0.G011552, HL.SW.v1.0.G011554, HL.SW.v1.0.G011558, HL.SW.v1.0.G011560, HL.SW.v1.0.G011569, HL.SW.v1.0.G011580, HL.SW.v1.0.G011586, HL.SW.v1.0.G011595, HL.SW.v1.0.G011598, HL.SW.v1.0.G011604, HL.SW.v1.0.G011606, HL.SW.v1.0.G011607, HL.SW.v1.0.G011623, HL.SW.v1.0.G011625, HL.SW.v1.0.G011628, HL.SW.v1.0.G011629,
HL.SW.v1.0.G011634, HL.SW.v1.0.G011639, HL.SW.v1.0.G011647, HL.SW.v1.0.G011659, HL.SW.v1.0.G011662, HL.SW.v1.0.G011673, HL.SW.v1.0.G011688, HL.SW.v1.0.G011689, HL.SW.v1.0.G011693, HL.SW.v1.0.G011698, HL.SW.v1.0.G011705, HL.SW.v1.0.G011708, HL.SW.v1.0.G011713, HL.SW.v1.0.G011744, HL.SW.v1.0.G011760, HL.SW.v1.0.G011770, HL.SW.v1.0.G011806, HL.SW.v1.0.G011816, HL.SW.v1.0.G011824, HL.SW.v1.0.G011826, HL.SW.v1.0.G011828, HL.SW.v1.0.G011838, HL.SW.v1.0.G011842, HL.SW.v1.0.G011848, HL.SW.v1.0.G011862,
HL.SW.v1.0.G011874, HL.SW.v1.0.G011883, HL.SW.v1.0.G011887, HL.SW.v1.0.G011888, HL.SW.v1.0.G011890, HL.SW.v1.0.G011902, HL.SW.v1.0.G011907, HL.SW.v1.0.G011912, HL.SW.v1.0.G011913, HL.SW.v1.0.G011931, HL.SW.v1.0.G011932, HL.SW.v1.0.G011944, HL.SW.v1.0.G011960, HL.SW.v1.0.G011972, HL.SW.v1.0.G011977, HL.SW.v1.0.G011987, HL.SW.v1.0.G011990, HL.SW.v1.0.G011993, HL.SW.v1.0.G011996, HL.SW.v1.0.G012010, HL.SW.v1.0.G012015, HL.SW.v1.0.G012020, HL.SW.v1.0.G012023, HL.SW.v1.0.G012024, HL.SW.v1.0.G012034,
HL.SW.v1.0.G012044, HL.SW.v1.0.G012045, HL.SW.v1.0.G012053, HL.SW.v1.0.G012078, HL.SW.v1.0.G012084, HL.SW.v1.0.G012087, HL.SW.v1.0.G012094, HL.SW.v1.0.G012111, HL.SW.v1.0.G012112, HL.SW.v1.0.G012114, HL.SW.v1.0.G012128, HL.SW.v1.0.G012131, HL.SW.v1.0.G012134, HL.SW.v1.0.G012136, HL.SW.v1.0.G012148, HL.SW.v1.0.G012149, HL.SW.v1.0.G012151, HL.SW.v1.0.G012164, HL.SW.v1.0.G012165, HL.SW.v1.0.G012168, HL.SW.v1.0.G012170, HL.SW.v1.0.G012180, HL.SW.v1.0.G012181, HL.SW.v1.0.G012183, HL.SW.v1.0.G012203,
HL.SW.v1.0.G012204, HL.SW.v1.0.G012217, HL.SW.v1.0.G012218, HL.SW.v1.0.G012221, HL.SW.v1.0.G012222, HL.SW.v1.0.G012230, HL.SW.v1.0.G012244, HL.SW.v1.0.G012245, HL.SW.v1.0.G012246, HL.SW.v1.0.G012248, HL.SW.v1.0.G012254, HL.SW.v1.0.G012257, HL.SW.v1.0.G012258, HL.SW.v1.0.G012261, HL.SW.v1.0.G012271, HL.SW.v1.0.G012272, HL.SW.v1.0.G012295, HL.SW.v1.0.G012298, HL.SW.v1.0.G012302, HL.SW.v1.0.G012308, HL.SW.v1.0.G012316, HL.SW.v1.0.G012327, HL.SW.v1.0.G012330, HL.SW.v1.0.G012339, HL.SW.v1.0.G012360,
HL.SW.v1.0.G012367, HL.SW.v1.0.G012384, HL.SW.v1.0.G012408, HL.SW.v1.0.G012411, HL.SW.v1.0.G012415, HL.SW.v1.0.G012432, HL.SW.v1.0.G012442, HL.SW.v1.0.G012451, HL.SW.v1.0.G012453, HL.SW.v1.0.G012454, HL.SW.v1.0.G012466, HL.SW.v1.0.G012484, HL.SW.v1.0.G012485, HL.SW.v1.0.G012510, HL.SW.v1.0.G012511, HL.SW.v1.0.G012522, HL.SW.v1.0.G012523, HL.SW.v1.0.G012534, HL.SW.v1.0.G012535, HL.SW.v1.0.G012536, HL.SW.v1.0.G012541, HL.SW.v1.0.G012544, HL.SW.v1.0.G012548, HL.SW.v1.0.G012563, HL.SW.v1.0.G012565,
HL.SW.v1.0.G012566, HL.SW.v1.0.G012568, HL.SW.v1.0.G012580, HL.SW.v1.0.G012593, HL.SW.v1.0.G012635, HL.SW.v1.0.G012638, HL.SW.v1.0.G012666, HL.SW.v1.0.G012676, HL.SW.v1.0.G012678, HL.SW.v1.0.G012679, HL.SW.v1.0.G012685, HL.SW.v1.0.G012693, HL.SW.v1.0.G012694, HL.SW.v1.0.G012702, HL.SW.v1.0.G012711, HL.SW.v1.0.G012724, HL.SW.v1.0.G012731, HL.SW.v1.0.G012744, HL.SW.v1.0.G012749, HL.SW.v1.0.G012754, HL.SW.v1.0.G012755, HL.SW.v1.0.G012759, HL.SW.v1.0.G012764, HL.SW.v1.0.G012766, HL.SW.v1.0.G012771,
HL.SW.v1.0.G012780, HL.SW.v1.0.G012784, HL.SW.v1.0.G012789, HL.SW.v1.0.G012802, HL.SW.v1.0.G012809, HL.SW.v1.0.G012814, HL.SW.v1.0.G012821, HL.SW.v1.0.G012828, HL.SW.v1.0.G012830, HL.SW.v1.0.G012831, HL.SW.v1.0.G012835, HL.SW.v1.0.G012837, HL.SW.v1.0.G012842, HL.SW.v1.0.G012843, HL.SW.v1.0.G012845, HL.SW.v1.0.G012847, HL.SW.v1.0.G012850, HL.SW.v1.0.G012852, HL.SW.v1.0.G012858, HL.SW.v1.0.G012865, HL.SW.v1.0.G012876, HL.SW.v1.0.G012883, HL.SW.v1.0.G012891, HL.SW.v1.0.G012901, HL.SW.v1.0.G012903,
HL.SW.v1.0.G012904, HL.SW.v1.0.G012905, HL.SW.v1.0.G012908, HL.SW.v1.0.G012920, HL.SW.v1.0.G012930, HL.SW.v1.0.G012931, HL.SW.v1.0.G012936, HL.SW.v1.0.G012938, HL.SW.v1.0.G012946, HL.SW.v1.0.G012951, HL.SW.v1.0.G012956, HL.SW.v1.0.G012958, HL.SW.v1.0.G012962, HL.SW.v1.0.G012964, HL.SW.v1.0.G012976, HL.SW.v1.0.G012980, HL.SW.v1.0.G012987, HL.SW.v1.0.G012991, HL.SW.v1.0.G012998, HL.SW.v1.0.G013000, HL.SW.v1.0.G013006, HL.SW.v1.0.G013016, HL.SW.v1.0.G013018, HL.SW.v1.0.G013026, HL.SW.v1.0.G013027,
HL.SW.v1.0.G013034, HL.SW.v1.0.G013044, HL.SW.v1.0.G013052, HL.SW.v1.0.G013053, HL.SW.v1.0.G013056, HL.SW.v1.0.G013063, HL.SW.v1.0.G013066, HL.SW.v1.0.G013097, HL.SW.v1.0.G013098, HL.SW.v1.0.G013110, HL.SW.v1.0.G013112, HL.SW.v1.0.G013113, HL.SW.v1.0.G013114, HL.SW.v1.0.G013120, HL.SW.v1.0.G013123, HL.SW.v1.0.G013124, HL.SW.v1.0.G013125, HL.SW.v1.0.G013126, HL.SW.v1.0.G013129, HL.SW.v1.0.G013130, HL.SW.v1.0.G013135, HL.SW.v1.0.G013143, HL.SW.v1.0.G013146, HL.SW.v1.0.G013157, HL.SW.v1.0.G013158,
HL.SW.v1.0.G013164, HL.SW.v1.0.G013194, HL.SW.v1.0.G013205, HL.SW.v1.0.G013206, HL.SW.v1.0.G013207, HL.SW.v1.0.G013212, HL.SW.v1.0.G013213, HL.SW.v1.0.G013214, HL.SW.v1.0.G013215, HL.SW.v1.0.G013226, HL.SW.v1.0.G013236, HL.SW.v1.0.G013242, HL.SW.v1.0.G013255, HL.SW.v1.0.G013260, HL.SW.v1.0.G013263, HL.SW.v1.0.G013270, HL.SW.v1.0.G013273, HL.SW.v1.0.G013274, HL.SW.v1.0.G013275, HL.SW.v1.0.G013276, HL.SW.v1.0.G013292, HL.SW.v1.0.G013293, HL.SW.v1.0.G013304, HL.SW.v1.0.G013309, HL.SW.v1.0.G013326,
HL.SW.v1.0.G013327, HL.SW.v1.0.G013330, HL.SW.v1.0.G013334, HL.SW.v1.0.G013338, HL.SW.v1.0.G013348, HL.SW.v1.0.G013381, HL.SW.v1.0.G013387, HL.SW.v1.0.G013393, HL.SW.v1.0.G013410, HL.SW.v1.0.G013416, HL.SW.v1.0.G013420, HL.SW.v1.0.G013432, HL.SW.v1.0.G013453, HL.SW.v1.0.G013461, HL.SW.v1.0.G013463, HL.SW.v1.0.G013469, HL.SW.v1.0.G013477, HL.SW.v1.0.G013480, HL.SW.v1.0.G013486, HL.SW.v1.0.G013489, HL.SW.v1.0.G013496, HL.SW.v1.0.G013498, HL.SW.v1.0.G013504, HL.SW.v1.0.G013505, HL.SW.v1.0.G013507,
HL.SW.v1.0.G013510, HL.SW.v1.0.G013516, HL.SW.v1.0.G013522, HL.SW.v1.0.G013525, HL.SW.v1.0.G013529, HL.SW.v1.0.G013536, HL.SW.v1.0.G013538, HL.SW.v1.0.G013546, HL.SW.v1.0.G013559, HL.SW.v1.0.G013574, HL.SW.v1.0.G013575, HL.SW.v1.0.G013586, HL.SW.v1.0.G013592, HL.SW.v1.0.G013593, HL.SW.v1.0.G013595, HL.SW.v1.0.G013600, HL.SW.v1.0.G013602, HL.SW.v1.0.G013616, HL.SW.v1.0.G013617, HL.SW.v1.0.G013626, HL.SW.v1.0.G013629, HL.SW.v1.0.G013631, HL.SW.v1.0.G013637, HL.SW.v1.0.G013645, HL.SW.v1.0.G013646,
HL.SW.v1.0.G013647, HL.SW.v1.0.G013648, HL.SW.v1.0.G013649, HL.SW.v1.0.G013652, HL.SW.v1.0.G013667, HL.SW.v1.0.G013668, HL.SW.v1.0.G013677, HL.SW.v1.0.G013682, HL.SW.v1.0.G013693, HL.SW.v1.0.G013697, HL.SW.v1.0.G013699, HL.SW.v1.0.G013700, HL.SW.v1.0.G013701, HL.SW.v1.0.G013703, HL.SW.v1.0.G013704, HL.SW.v1.0.G013717, HL.SW.v1.0.G013718, HL.SW.v1.0.G013723, HL.SW.v1.0.G013728, HL.SW.v1.0.G013730, HL.SW.v1.0.G013755, HL.SW.v1.0.G013798, HL.SW.v1.0.G013804, HL.SW.v1.0.G013815, HL.SW.v1.0.G013821,
HL.SW.v1.0.G013826, HL.SW.v1.0.G013830, HL.SW.v1.0.G013831, HL.SW.v1.0.G013835, HL.SW.v1.0.G013836, HL.SW.v1.0.G013838, HL.SW.v1.0.G013851, HL.SW.v1.0.G013856, HL.SW.v1.0.G013859, HL.SW.v1.0.G013867, HL.SW.v1.0.G013881, HL.SW.v1.0.G013889, HL.SW.v1.0.G013904, HL.SW.v1.0.G013905, HL.SW.v1.0.G013908, HL.SW.v1.0.G013926, HL.SW.v1.0.G013928, HL.SW.v1.0.G013933, HL.SW.v1.0.G013934, HL.SW.v1.0.G013936, HL.SW.v1.0.G013940, HL.SW.v1.0.G013946, HL.SW.v1.0.G013949, HL.SW.v1.0.G013950, HL.SW.v1.0.G013968,
HL.SW.v1.0.G013974, HL.SW.v1.0.G013975, HL.SW.v1.0.G013976, HL.SW.v1.0.G013978, HL.SW.v1.0.G013995, HL.SW.v1.0.G013999, HL.SW.v1.0.G014016, HL.SW.v1.0.G014026, HL.SW.v1.0.G014031, HL.SW.v1.0.G014038, HL.SW.v1.0.G014044, HL.SW.v1.0.G014056, HL.SW.v1.0.G014057, HL.SW.v1.0.G014064, HL.SW.v1.0.G014070, HL.SW.v1.0.G014073, HL.SW.v1.0.G014093, HL.SW.v1.0.G014095, HL.SW.v1.0.G014106, HL.SW.v1.0.G014129, HL.SW.v1.0.G014130, HL.SW.v1.0.G014131, HL.SW.v1.0.G014140, HL.SW.v1.0.G014142, HL.SW.v1.0.G014145,
HL.SW.v1.0.G014146, HL.SW.v1.0.G014148, HL.SW.v1.0.G014159, HL.SW.v1.0.G014160, HL.SW.v1.0.G014163, HL.SW.v1.0.G014168, HL.SW.v1.0.G014171, HL.SW.v1.0.G014173, HL.SW.v1.0.G014190, HL.SW.v1.0.G014196, HL.SW.v1.0.G014200, HL.SW.v1.0.G014201, HL.SW.v1.0.G014202, HL.SW.v1.0.G014212, HL.SW.v1.0.G014217, HL.SW.v1.0.G014226, HL.SW.v1.0.G014229, HL.SW.v1.0.G014235, HL.SW.v1.0.G014238, HL.SW.v1.0.G014255, HL.SW.v1.0.G014262, HL.SW.v1.0.G014264, HL.SW.v1.0.G014265, HL.SW.v1.0.G014277, HL.SW.v1.0.G014278,
HL.SW.v1.0.G014282, HL.SW.v1.0.G014301, HL.SW.v1.0.G014303, HL.SW.v1.0.G014313, HL.SW.v1.0.G014319, HL.SW.v1.0.G014322, HL.SW.v1.0.G014323, HL.SW.v1.0.G014346, HL.SW.v1.0.G014347, HL.SW.v1.0.G014352, HL.SW.v1.0.G014356, HL.SW.v1.0.G014358, HL.SW.v1.0.G014360, HL.SW.v1.0.G014361, HL.SW.v1.0.G014368, HL.SW.v1.0.G014375, HL.SW.v1.0.G014385, HL.SW.v1.0.G014390, HL.SW.v1.0.G014403, HL.SW.v1.0.G014410, HL.SW.v1.0.G014411, HL.SW.v1.0.G014415, HL.SW.v1.0.G014420, HL.SW.v1.0.G014430, HL.SW.v1.0.G014432,
HL.SW.v1.0.G014446, HL.SW.v1.0.G014448, HL.SW.v1.0.G014457, HL.SW.v1.0.G014473, HL.SW.v1.0.G014476, HL.SW.v1.0.G014484, HL.SW.v1.0.G014491, HL.SW.v1.0.G014495, HL.SW.v1.0.G014504, HL.SW.v1.0.G014505, HL.SW.v1.0.G014518, HL.SW.v1.0.G014521, HL.SW.v1.0.G014526, HL.SW.v1.0.G014530, HL.SW.v1.0.G014531, HL.SW.v1.0.G014537, HL.SW.v1.0.G014545, HL.SW.v1.0.G014548, HL.SW.v1.0.G014551, HL.SW.v1.0.G014563, HL.SW.v1.0.G014567, HL.SW.v1.0.G014574, HL.SW.v1.0.G014577, HL.SW.v1.0.G014582, HL.SW.v1.0.G014583,
HL.SW.v1.0.G014595, HL.SW.v1.0.G014596, HL.SW.v1.0.G014597, HL.SW.v1.0.G014607, HL.SW.v1.0.G014616, HL.SW.v1.0.G014617, HL.SW.v1.0.G014629, HL.SW.v1.0.G014633, HL.SW.v1.0.G014636, HL.SW.v1.0.G014637, HL.SW.v1.0.G014646, HL.SW.v1.0.G014650, HL.SW.v1.0.G014663, HL.SW.v1.0.G014664, HL.SW.v1.0.G014679, HL.SW.v1.0.G014684, HL.SW.v1.0.G014704, HL.SW.v1.0.G014706, HL.SW.v1.0.G014707, HL.SW.v1.0.G014712, HL.SW.v1.0.G014718, HL.SW.v1.0.G014722, HL.SW.v1.0.G014723, HL.SW.v1.0.G014725, HL.SW.v1.0.G014739,
HL.SW.v1.0.G014740, HL.SW.v1.0.G014741, HL.SW.v1.0.G014751, HL.SW.v1.0.G014753, HL.SW.v1.0.G014754, HL.SW.v1.0.G014761, HL.SW.v1.0.G014774, HL.SW.v1.0.G014777, HL.SW.v1.0.G014783, HL.SW.v1.0.G014784, HL.SW.v1.0.G014787, HL.SW.v1.0.G014798, HL.SW.v1.0.G014803, HL.SW.v1.0.G014806, HL.SW.v1.0.G014809, HL.SW.v1.0.G014810, HL.SW.v1.0.G014818, HL.SW.v1.0.G014821, HL.SW.v1.0.G014827, HL.SW.v1.0.G014852, HL.SW.v1.0.G014862, HL.SW.v1.0.G014864, HL.SW.v1.0.G014865, HL.SW.v1.0.G014866, HL.SW.v1.0.G014878,
HL.SW.v1.0.G014890, HL.SW.v1.0.G014900, HL.SW.v1.0.G014902, HL.SW.v1.0.G014904, HL.SW.v1.0.G014913, HL.SW.v1.0.G014922, HL.SW.v1.0.G014923, HL.SW.v1.0.G014933, HL.SW.v1.0.G014944, HL.SW.v1.0.G014945, HL.SW.v1.0.G014952, HL.SW.v1.0.G014954, HL.SW.v1.0.G014959, HL.SW.v1.0.G014978, HL.SW.v1.0.G014984, HL.SW.v1.0.G014985, HL.SW.v1.0.G014988, HL.SW.v1.0.G014996, HL.SW.v1.0.G014997, HL.SW.v1.0.G015000, HL.SW.v1.0.G015004, HL.SW.v1.0.G015014, HL.SW.v1.0.G015016, HL.SW.v1.0.G015019, HL.SW.v1.0.G015022,
HL.SW.v1.0.G015025, HL.SW.v1.0.G015036, HL.SW.v1.0.G015043, HL.SW.v1.0.G015044, HL.SW.v1.0.G015048, HL.SW.v1.0.G015053, HL.SW.v1.0.G015059, HL.SW.v1.0.G015074, HL.SW.v1.0.G015078, HL.SW.v1.0.G015080, HL.SW.v1.0.G015112, HL.SW.v1.0.G015114, HL.SW.v1.0.G015115, HL.SW.v1.0.G015147, HL.SW.v1.0.G015153, HL.SW.v1.0.G015155, HL.SW.v1.0.G015160, HL.SW.v1.0.G015165, HL.SW.v1.0.G015175, HL.SW.v1.0.G015178, HL.SW.v1.0.G015180, HL.SW.v1.0.G015186, HL.SW.v1.0.G015190, HL.SW.v1.0.G015194, HL.SW.v1.0.G015200,
HL.SW.v1.0.G015206, HL.SW.v1.0.G015207, HL.SW.v1.0.G015220, HL.SW.v1.0.G015233, HL.SW.v1.0.G015235, HL.SW.v1.0.G015236, HL.SW.v1.0.G015247, HL.SW.v1.0.G015248, HL.SW.v1.0.G015256, HL.SW.v1.0.G015263, HL.SW.v1.0.G015287, HL.SW.v1.0.G015299, HL.SW.v1.0.G015311, HL.SW.v1.0.G015315, HL.SW.v1.0.G015317, HL.SW.v1.0.G015319, HL.SW.v1.0.G015322, HL.SW.v1.0.G015327, HL.SW.v1.0.G015330, HL.SW.v1.0.G015331, HL.SW.v1.0.G015333, HL.SW.v1.0.G015337, HL.SW.v1.0.G015339, HL.SW.v1.0.G015346, HL.SW.v1.0.G015349,
HL.SW.v1.0.G015354, HL.SW.v1.0.G015356, HL.SW.v1.0.G015358, HL.SW.v1.0.G015362, HL.SW.v1.0.G015363, HL.SW.v1.0.G015365, HL.SW.v1.0.G015366, HL.SW.v1.0.G015367, HL.SW.v1.0.G015369, HL.SW.v1.0.G015371, HL.SW.v1.0.G015380, HL.SW.v1.0.G015382, HL.SW.v1.0.G015383, HL.SW.v1.0.G015393, HL.SW.v1.0.G015401, HL.SW.v1.0.G015402, HL.SW.v1.0.G015404, HL.SW.v1.0.G015407, HL.SW.v1.0.G015408, HL.SW.v1.0.G015410, HL.SW.v1.0.G015432, HL.SW.v1.0.G015434, HL.SW.v1.0.G015436, HL.SW.v1.0.G015439, HL.SW.v1.0.G015451,
HL.SW.v1.0.G015453, HL.SW.v1.0.G015468, HL.SW.v1.0.G015493, HL.SW.v1.0.G015494, HL.SW.v1.0.G015504, HL.SW.v1.0.G015506, HL.SW.v1.0.G015507, HL.SW.v1.0.G015509, HL.SW.v1.0.G015512, HL.SW.v1.0.G015529, HL.SW.v1.0.G015531, HL.SW.v1.0.G015545, HL.SW.v1.0.G015546, HL.SW.v1.0.G015584, HL.SW.v1.0.G015600, HL.SW.v1.0.G015617, HL.SW.v1.0.G015623, HL.SW.v1.0.G015627, HL.SW.v1.0.G015629, HL.SW.v1.0.G015632, HL.SW.v1.0.G015643, HL.SW.v1.0.G015663, HL.SW.v1.0.G015670, HL.SW.v1.0.G015671, HL.SW.v1.0.G015675,
HL.SW.v1.0.G015677, HL.SW.v1.0.G015689, HL.SW.v1.0.G015691, HL.SW.v1.0.G015692, HL.SW.v1.0.G015701, HL.SW.v1.0.G015703, HL.SW.v1.0.G015719, HL.SW.v1.0.G015721, HL.SW.v1.0.G015722, HL.SW.v1.0.G015730, HL.SW.v1.0.G015741, HL.SW.v1.0.G015763, HL.SW.v1.0.G015764, HL.SW.v1.0.G015771, HL.SW.v1.0.G015773, HL.SW.v1.0.G015778, HL.SW.v1.0.G015782, HL.SW.v1.0.G015783, HL.SW.v1.0.G015785, HL.SW.v1.0.G015790, HL.SW.v1.0.G015796, HL.SW.v1.0.G015806, HL.SW.v1.0.G015827, HL.SW.v1.0.G015828, HL.SW.v1.0.G015829,
HL.SW.v1.0.G015830, HL.SW.v1.0.G015842, HL.SW.v1.0.G015856, HL.SW.v1.0.G015857, HL.SW.v1.0.G015862, HL.SW.v1.0.G015863, HL.SW.v1.0.G015865, HL.SW.v1.0.G015866, HL.SW.v1.0.G015868, HL.SW.v1.0.G015886, HL.SW.v1.0.G015907, HL.SW.v1.0.G015911, HL.SW.v1.0.G015915, HL.SW.v1.0.G015922, HL.SW.v1.0.G015926, HL.SW.v1.0.G015938, HL.SW.v1.0.G015946, HL.SW.v1.0.G015953, HL.SW.v1.0.G015955, HL.SW.v1.0.G015956, HL.SW.v1.0.G015962, HL.SW.v1.0.G015963, HL.SW.v1.0.G015985, HL.SW.v1.0.G016013, HL.SW.v1.0.G016014,
HL.SW.v1.0.G016015, HL.SW.v1.0.G016026, HL.SW.v1.0.G016047, HL.SW.v1.0.G016049, HL.SW.v1.0.G016051, HL.SW.v1.0.G016060, HL.SW.v1.0.G016061, HL.SW.v1.0.G016063, HL.SW.v1.0.G016071, HL.SW.v1.0.G016079, HL.SW.v1.0.G016083, HL.SW.v1.0.G016084, HL.SW.v1.0.G016108, HL.SW.v1.0.G016120, HL.SW.v1.0.G016122, HL.SW.v1.0.G016128, HL.SW.v1.0.G016132, HL.SW.v1.0.G016135, HL.SW.v1.0.G016153, HL.SW.v1.0.G016157, HL.SW.v1.0.G016160, HL.SW.v1.0.G016167, HL.SW.v1.0.G016171, HL.SW.v1.0.G016173, HL.SW.v1.0.G016184,
HL.SW.v1.0.G016187, HL.SW.v1.0.G016190, HL.SW.v1.0.G016191, HL.SW.v1.0.G016204, HL.SW.v1.0.G016206, HL.SW.v1.0.G016230, HL.SW.v1.0.G016233, HL.SW.v1.0.G016236, HL.SW.v1.0.G016247, HL.SW.v1.0.G016254, HL.SW.v1.0.G016289, HL.SW.v1.0.G016293, HL.SW.v1.0.G016299, HL.SW.v1.0.G016300, HL.SW.v1.0.G016305, HL.SW.v1.0.G016312, HL.SW.v1.0.G016313, HL.SW.v1.0.G016314, HL.SW.v1.0.G016319, HL.SW.v1.0.G016321, HL.SW.v1.0.G016337, HL.SW.v1.0.G016345, HL.SW.v1.0.G016346, HL.SW.v1.0.G016354, HL.SW.v1.0.G016370,
HL.SW.v1.0.G016379, HL.SW.v1.0.G016387, HL.SW.v1.0.G016391, HL.SW.v1.0.G016393, HL.SW.v1.0.G016407, HL.SW.v1.0.G016410, HL.SW.v1.0.G016414, HL.SW.v1.0.G016418, HL.SW.v1.0.G016419, HL.SW.v1.0.G016432, HL.SW.v1.0.G016449, HL.SW.v1.0.G016460, HL.SW.v1.0.G016479, HL.SW.v1.0.G016497, HL.SW.v1.0.G016500, HL.SW.v1.0.G016502, HL.SW.v1.0.G016515, HL.SW.v1.0.G016518, HL.SW.v1.0.G016521, HL.SW.v1.0.G016529, HL.SW.v1.0.G016536, HL.SW.v1.0.G016539, HL.SW.v1.0.G016540, HL.SW.v1.0.G016545, HL.SW.v1.0.G016546,
HL.SW.v1.0.G016547, HL.SW.v1.0.G016551, HL.SW.v1.0.G016556, HL.SW.v1.0.G016565, HL.SW.v1.0.G016576, HL.SW.v1.0.G016577, HL.SW.v1.0.G016582, HL.SW.v1.0.G016585, HL.SW.v1.0.G016589, HL.SW.v1.0.G016602, HL.SW.v1.0.G016603, HL.SW.v1.0.G016614, HL.SW.v1.0.G016622, HL.SW.v1.0.G016624, HL.SW.v1.0.G016625, HL.SW.v1.0.G016626, HL.SW.v1.0.G016631, HL.SW.v1.0.G016632, HL.SW.v1.0.G016633, HL.SW.v1.0.G016638, HL.SW.v1.0.G016647, HL.SW.v1.0.G016662, HL.SW.v1.0.G016664, HL.SW.v1.0.G016667, HL.SW.v1.0.G016673,
HL.SW.v1.0.G016674, HL.SW.v1.0.G016679, HL.SW.v1.0.G016682, HL.SW.v1.0.G016687, HL.SW.v1.0.G016695, HL.SW.v1.0.G016704, HL.SW.v1.0.G016705, HL.SW.v1.0.G016713, HL.SW.v1.0.G016717, HL.SW.v1.0.G016720, HL.SW.v1.0.G016726, HL.SW.v1.0.G016734, HL.SW.v1.0.G016736, HL.SW.v1.0.G016737, HL.SW.v1.0.G016748, HL.SW.v1.0.G016754, HL.SW.v1.0.G016777, HL.SW.v1.0.G016779, HL.SW.v1.0.G016781, HL.SW.v1.0.G016783, HL.SW.v1.0.G016794, HL.SW.v1.0.G016803, HL.SW.v1.0.G016812, HL.SW.v1.0.G016823, HL.SW.v1.0.G016834,
HL.SW.v1.0.G016850, HL.SW.v1.0.G016858, HL.SW.v1.0.G016861, HL.SW.v1.0.G016865, HL.SW.v1.0.G016876, HL.SW.v1.0.G016883, HL.SW.v1.0.G016888, HL.SW.v1.0.G016894, HL.SW.v1.0.G016895, HL.SW.v1.0.G016897, HL.SW.v1.0.G016909, HL.SW.v1.0.G016925, HL.SW.v1.0.G016936, HL.SW.v1.0.G016940, HL.SW.v1.0.G016941, HL.SW.v1.0.G016947, HL.SW.v1.0.G016950, HL.SW.v1.0.G016958, HL.SW.v1.0.G016962, HL.SW.v1.0.G016973, HL.SW.v1.0.G016980, HL.SW.v1.0.G016984, HL.SW.v1.0.G016988, HL.SW.v1.0.G016993, HL.SW.v1.0.G016995,
HL.SW.v1.0.G017008, HL.SW.v1.0.G017016, HL.SW.v1.0.G017021, HL.SW.v1.0.G017032, HL.SW.v1.0.G017035, HL.SW.v1.0.G017041, HL.SW.v1.0.G017043, HL.SW.v1.0.G017048, HL.SW.v1.0.G017049, HL.SW.v1.0.G017054, HL.SW.v1.0.G017055, HL.SW.v1.0.G017058, HL.SW.v1.0.G017063, HL.SW.v1.0.G017077, HL.SW.v1.0.G017078, HL.SW.v1.0.G017079, HL.SW.v1.0.G017084, HL.SW.v1.0.G017086, HL.SW.v1.0.G017091, HL.SW.v1.0.G017099, HL.SW.v1.0.G017108, HL.SW.v1.0.G017113, HL.SW.v1.0.G017117, HL.SW.v1.0.G017121, HL.SW.v1.0.G017125,
HL.SW.v1.0.G017126, HL.SW.v1.0.G017133, HL.SW.v1.0.G017136, HL.SW.v1.0.G017152, HL.SW.v1.0.G017154, HL.SW.v1.0.G017155, HL.SW.v1.0.G017172, HL.SW.v1.0.G017173, HL.SW.v1.0.G017185, HL.SW.v1.0.G017189, HL.SW.v1.0.G017191, HL.SW.v1.0.G017192, HL.SW.v1.0.G017200, HL.SW.v1.0.G017201, HL.SW.v1.0.G017203, HL.SW.v1.0.G017207, HL.SW.v1.0.G017245, HL.SW.v1.0.G017259, HL.SW.v1.0.G017281, HL.SW.v1.0.G017294, HL.SW.v1.0.G017299, HL.SW.v1.0.G017303, HL.SW.v1.0.G017307, HL.SW.v1.0.G017318, HL.SW.v1.0.G017322,
HL.SW.v1.0.G017324, HL.SW.v1.0.G017325, HL.SW.v1.0.G017328, HL.SW.v1.0.G017357, HL.SW.v1.0.G017369, HL.SW.v1.0.G017370, HL.SW.v1.0.G017376, HL.SW.v1.0.G017394, HL.SW.v1.0.G017396, HL.SW.v1.0.G017409, HL.SW.v1.0.G017417, HL.SW.v1.0.G017418, HL.SW.v1.0.G017420, HL.SW.v1.0.G017435, HL.SW.v1.0.G017436, HL.SW.v1.0.G017441, HL.SW.v1.0.G017446, HL.SW.v1.0.G017450, HL.SW.v1.0.G017470, HL.SW.v1.0.G017480, HL.SW.v1.0.G017482, HL.SW.v1.0.G017484, HL.SW.v1.0.G017491, HL.SW.v1.0.G017497, HL.SW.v1.0.G017504,
HL.SW.v1.0.G017505, HL.SW.v1.0.G017507, HL.SW.v1.0.G017538, HL.SW.v1.0.G017540, HL.SW.v1.0.G017549, HL.SW.v1.0.G017556, HL.SW.v1.0.G017561, HL.SW.v1.0.G017565, HL.SW.v1.0.G017568, HL.SW.v1.0.G017575, HL.SW.v1.0.G017577, HL.SW.v1.0.G017580, HL.SW.v1.0.G017585, HL.SW.v1.0.G017587, HL.SW.v1.0.G017593, HL.SW.v1.0.G017611, HL.SW.v1.0.G017624, HL.SW.v1.0.G017625, HL.SW.v1.0.G017628, HL.SW.v1.0.G017629, HL.SW.v1.0.G017631, HL.SW.v1.0.G017633, HL.SW.v1.0.G017640, HL.SW.v1.0.G017642, HL.SW.v1.0.G017660,
HL.SW.v1.0.G017661, HL.SW.v1.0.G017670, HL.SW.v1.0.G017674, HL.SW.v1.0.G017675, HL.SW.v1.0.G017686, HL.SW.v1.0.G017694, HL.SW.v1.0.G017697, HL.SW.v1.0.G017705, HL.SW.v1.0.G017706, HL.SW.v1.0.G017723, HL.SW.v1.0.G017724, HL.SW.v1.0.G017736, HL.SW.v1.0.G017739, HL.SW.v1.0.G017742, HL.SW.v1.0.G017753, HL.SW.v1.0.G017759, HL.SW.v1.0.G017760, HL.SW.v1.0.G017773, HL.SW.v1.0.G017776, HL.SW.v1.0.G017778, HL.SW.v1.0.G017800, HL.SW.v1.0.G017811, HL.SW.v1.0.G017816, HL.SW.v1.0.G017820, HL.SW.v1.0.G017831,
HL.SW.v1.0.G017834, HL.SW.v1.0.G017835, HL.SW.v1.0.G017838, HL.SW.v1.0.G017845, HL.SW.v1.0.G017848, HL.SW.v1.0.G017854, HL.SW.v1.0.G017868, HL.SW.v1.0.G017871, HL.SW.v1.0.G017882, HL.SW.v1.0.G017903, HL.SW.v1.0.G017913, HL.SW.v1.0.G017925, HL.SW.v1.0.G017929, HL.SW.v1.0.G017930, HL.SW.v1.0.G017937, HL.SW.v1.0.G017943, HL.SW.v1.0.G017944, HL.SW.v1.0.G017950, HL.SW.v1.0.G017975, HL.SW.v1.0.G017978, HL.SW.v1.0.G017984, HL.SW.v1.0.G017994, HL.SW.v1.0.G018017, HL.SW.v1.0.G018019, HL.SW.v1.0.G018025,
HL.SW.v1.0.G018026, HL.SW.v1.0.G018030, HL.SW.v1.0.G018036, HL.SW.v1.0.G018045, HL.SW.v1.0.G018049, HL.SW.v1.0.G018051, HL.SW.v1.0.G018053, HL.SW.v1.0.G018055, HL.SW.v1.0.G018058, HL.SW.v1.0.G018065, HL.SW.v1.0.G018067, HL.SW.v1.0.G018094, HL.SW.v1.0.G018096, HL.SW.v1.0.G018105, HL.SW.v1.0.G018107, HL.SW.v1.0.G018109, HL.SW.v1.0.G018111, HL.SW.v1.0.G018116, HL.SW.v1.0.G018121, HL.SW.v1.0.G018135, HL.SW.v1.0.G018143, HL.SW.v1.0.G018150, HL.SW.v1.0.G018161, HL.SW.v1.0.G018189, HL.SW.v1.0.G018193,
HL.SW.v1.0.G018195, HL.SW.v1.0.G018199, HL.SW.v1.0.G018201, HL.SW.v1.0.G018205, HL.SW.v1.0.G018207, HL.SW.v1.0.G018216, HL.SW.v1.0.G018223, HL.SW.v1.0.G018237, HL.SW.v1.0.G018248, HL.SW.v1.0.G018267, HL.SW.v1.0.G018271, HL.SW.v1.0.G018282, HL.SW.v1.0.G018292, HL.SW.v1.0.G018306, HL.SW.v1.0.G018309, HL.SW.v1.0.G018310, HL.SW.v1.0.G018345, HL.SW.v1.0.G018362, HL.SW.v1.0.G018382, HL.SW.v1.0.G018399, HL.SW.v1.0.G018404, HL.SW.v1.0.G018406, HL.SW.v1.0.G018411, HL.SW.v1.0.G018412, HL.SW.v1.0.G018424,
HL.SW.v1.0.G018431, HL.SW.v1.0.G018433, HL.SW.v1.0.G018437, HL.SW.v1.0.G018439, HL.SW.v1.0.G018443, HL.SW.v1.0.G018448, HL.SW.v1.0.G018451, HL.SW.v1.0.G018459, HL.SW.v1.0.G018472, HL.SW.v1.0.G018489, HL.SW.v1.0.G018490, HL.SW.v1.0.G018494, HL.SW.v1.0.G018508, HL.SW.v1.0.G018512, HL.SW.v1.0.G018514, HL.SW.v1.0.G018527, HL.SW.v1.0.G018532, HL.SW.v1.0.G018543, HL.SW.v1.0.G018544, HL.SW.v1.0.G018557, HL.SW.v1.0.G018560, HL.SW.v1.0.G018562, HL.SW.v1.0.G018571, HL.SW.v1.0.G018582, HL.SW.v1.0.G018585,
HL.SW.v1.0.G018587, HL.SW.v1.0.G018592, HL.SW.v1.0.G018593, HL.SW.v1.0.G018600, HL.SW.v1.0.G018603, HL.SW.v1.0.G018605, HL.SW.v1.0.G018612, HL.SW.v1.0.G018616, HL.SW.v1.0.G018618, HL.SW.v1.0.G018624, HL.SW.v1.0.G018633, HL.SW.v1.0.G018640, HL.SW.v1.0.G018653, HL.SW.v1.0.G018663, HL.SW.v1.0.G018665, HL.SW.v1.0.G018666, HL.SW.v1.0.G018667, HL.SW.v1.0.G018670, HL.SW.v1.0.G018675, HL.SW.v1.0.G018676, HL.SW.v1.0.G018679, HL.SW.v1.0.G018698, HL.SW.v1.0.G018699, HL.SW.v1.0.G018702, HL.SW.v1.0.G018708,
HL.SW.v1.0.G018709, HL.SW.v1.0.G018713, HL.SW.v1.0.G018720, HL.SW.v1.0.G018723, HL.SW.v1.0.G018729, HL.SW.v1.0.G018736, HL.SW.v1.0.G018743, HL.SW.v1.0.G018764, HL.SW.v1.0.G018765, HL.SW.v1.0.G018773, HL.SW.v1.0.G018776, HL.SW.v1.0.G018778, HL.SW.v1.0.G018783, HL.SW.v1.0.G018792, HL.SW.v1.0.G018797, HL.SW.v1.0.G018798, HL.SW.v1.0.G018807, HL.SW.v1.0.G018816, HL.SW.v1.0.G018825, HL.SW.v1.0.G018827, HL.SW.v1.0.G018831, HL.SW.v1.0.G018841, HL.SW.v1.0.G018842, HL.SW.v1.0.G018851, HL.SW.v1.0.G018877,
HL.SW.v1.0.G018878, HL.SW.v1.0.G018880, HL.SW.v1.0.G018892, HL.SW.v1.0.G018897, HL.SW.v1.0.G018898, HL.SW.v1.0.G018925, HL.SW.v1.0.G018935, HL.SW.v1.0.G018938, HL.SW.v1.0.G018943, HL.SW.v1.0.G018944, HL.SW.v1.0.G018950, HL.SW.v1.0.G018953, HL.SW.v1.0.G018971, HL.SW.v1.0.G018979, HL.SW.v1.0.G018983, HL.SW.v1.0.G018997, HL.SW.v1.0.G019002, HL.SW.v1.0.G019003, HL.SW.v1.0.G019009, HL.SW.v1.0.G019023, HL.SW.v1.0.G019025, HL.SW.v1.0.G019039, HL.SW.v1.0.G019043, HL.SW.v1.0.G019044, HL.SW.v1.0.G019049
